Organism: Corchorus capsularis

Inferred computationally, by protein orthology, from the curated rice pathway; names of forms and residue numbers follow that pathway's proteins.

Steps (the source gives no order):

Step 1: isopentenyl-diphosphate delta-isomerase
Reaction: IPPP → DMAPP
Compartment: plastid stroma
Enzyme or catalyst: CCACVL1_14717, isopentenyl-diphosphate delta-isomerase activity (EC 5.3.3.2)
Where:
  IPPP = isopentenyl diphosphate(3-)
  DMAPP = prenyl diphosphate
Follows, from another pathway: 1-hydroxy-2-methyl-2-(E)-butenyl 4-diphosphate+NAD(P)H+H+->delta3-isopentenyl-PP+NAD(P)++H2O

Step 2: a trans-polyisoprenyln-PP+delta3-isopentenyl-PP->a trans-polyisoprenyln-PP+diphosphate
Reaction: a trans-polyisoprenyln-PP + IPPP → a trans-polyisoprenyln-PP + PPi
Compartment: plastid stroma
Enzyme or catalyst: CCACVL1_16562, transferase activity, transferring alkyl or aryl (other than methyl) groups (EC 2.5, 2.5.1)

Step 3: di-trans,poly-cis-decaprenylcistransferase
Reaction: a cis,trans-polyisoprenyln-PP + IPPP → a cis,trans-polyisoprenyln-PP + PPi
Compartment: plastid stroma
Enzyme or catalyst: Homologues of dehydrodolichyl diphosphate synthase (LOC_OS07G41680.1), transferase activity, transferring alkyl or aryl (other than methyl) groups (EC 2.5, 2.5.1)
Where:
  Homologues of dehydrodolichyl diphosphate synthase (LOC_OS07G41680.1) = any of CCACVL1_02495, CCACVL1_03942, CCACVL1_18332, CCACVL1_02500, CCACVL1_22386, CCACVL1_02496, CCACVL1_02560, CCACVL1_01777

Members (10): CCACVL1_01777, CCACVL1_02495, CCACVL1_02496, CCACVL1_02500, CCACVL1_02560, CCACVL1_03942, CCACVL1_14717, CCACVL1_16562, CCACVL1_18332, CCACVL1_22386

Pathway: Polyisoprenoid biosynthesis
Plant Reactome R-CCP-1119367; GO: isoprenoid biosynthetic process (GO:0008299)

Part of: Secondary metabolism